phaeogem Hapterophycus canaliculatus MALE: thiazole component of thiamine diphosphate biosynthesis I
Organism: Hapterophycus canaliculatus
3 reactions and 48 genes.

1. 1-Deoxy-D-xylulose-5-phosphate pyruvate-lyase (carboxylating) (DXS-RXN)
   H+ + pyruvate + D-glyceraldehyde 3-phosphate => 1-deoxy-D-xylulose 5-phosphate + CO2  (cytosol)
   Genes: (H_canaliculatus_M_contigs12878_2_1 and H_canaliculatus_M_contigs28545_1_1) or (H_canaliculatus_M_contigs36483_1_1 and H_canaliculatus_M_contigs68181_1_1) or (H_canaliculatus_M_contigs44046_2_1 and H_canaliculatus_M_contigs36483_1_1 and H_canaliculatus_M_contigs68181_1_1 and H_canaliculatus_M_contigs6529_1_1 and H_canaliculatus_M_contigs11878_2_1 and H_canaliculatus_M_contigs70999_1_1 and H_canaliculatus_M_contigs50963_1_1) or (H_canaliculatus_M_contigs36483_1_1 and H_canaliculatus_M_contigs68181_1_1 and H_canaliculatus_M_contigs50963_1_1) or (H_canaliculatus_M_contigs70999_1_1 and H_canaliculatus_M_contigs11878_2_1) or (H_canaliculatus_M_contigs3504_1_3) or (H_canaliculatus_M_contigs6529_1_1) or (H_canaliculatus_M_contigs12878_2_1 and H_canaliculatus_M_contigs20303_1_2 and H_canaliculatus_M_contigs28545_1_1) or (H_canaliculatus_M_contigs50963_1_1) or (H_canaliculatus_M_contigs12878_2_1)

2. thiazole synthase (THIAZOLSYN2-RXN)
   1-deoxy-D-xylulose 5-phosphate + 2-iminoacetate + a thiocarboxylated-[ThiS sulfur-carrier protein] => 2-[(2R,5Z)-2-carboxy-4-methylthiazol-5(2H)-ylidene]ethyl phosphate + 2 H2O + a [ThiS sulfur-carrier protein]  (cytosol)
   Genes: (predicted_C_linearis_contig152_3444_1_vs_H-canaliculatus_M_contigs1) or (predicted_Ecto_sp1_M_contig7131_15392_1_vs_H-canaliculatus_M_contigs1) or (predicted_F_serratus_M_contig5185_15183_1_vs_H-canaliculatus_M_contigs1) or (predicted_S_polyschides_M_contig8678_18424_1_vs_H-canaliculatus_M_contigs1) or (predicted_F_distichus_contig299_9797_1_vs_H-canaliculatus_M_contigs1) or (predicted_H_elongata_contig210876_6109_1_vs_H-canaliculatus_M_contigs1) or (predicted_Ecto_sp2_M_contig4010_9949_1_vs_H-canaliculatus_M_contigs1) or (predicted_S_latissima_F_contig3953_11042_1_vs_H-canaliculatus_M_contigs1) or (predicted_Ecto_sp5_F_contig8153_15544_1_vs_H-canaliculatus_M_contigs1) or (predicted_S_polyschides_M_contig156_4376_1_vs_H-canaliculatus_M_contigs1) or (predicted_S_polyschides_M_contig49777_13962_1_vs_H-canaliculatus_M_contigs1) or (predicted_D_dudresnayi_contig2450_10967_1_vs_H-canaliculatus_M_contigs1) or (predicted_C_linearis_contig159_3536_1_vs_H-canaliculatus_M_contigs1) or (predicted_E_siliculosus_1a_M_contig214_6674_1_vs_H-canaliculatus_M_contigs1) or (predicted_E_crouaniorum_2c_M_contig251_7723_1_vs_H-canaliculatus_M_contigs1) or (predicted_EGB11989_vs_H-canaliculatus_M_contigs1) or (predicted_S_dermatodea_contig70868_15294_1_vs_H-canaliculatus_M_contigs1) or (predicted_H_paniculata_contig78701_15892_1_vs_H-canaliculatus_M_contigs1) or (predicted_S_firma_M_contig12778_2288_1_vs_H-canaliculatus_M_contigs1) or (predicted_S_latissima_F_contig4550_12020_1_vs_H-canaliculatus_M_contigs1) or (predicted_A_nodosum_M_contig2489_44_1_vs_H-canaliculatus_M_contigs1) or (predicted_L_elsbetiae_contig10_10_1_vs_H-canaliculatus_M_contigs1) or (predicted_D_herbacea_M_contig1204_1540_1_vs_H-canaliculatus_M_contigs1)

3. cysteine:[ThiI sulfur-carrier protein]-L-cysteine sulfurtransferase desulfurase (RXN-9787)
   L-cysteine + a [ThiI sulfur-carrier protein]-L-cysteine => L-alanine + a [ThiI sulfur-carrier protein]-S-sulfanyl-L-cysteine  (cytosol)
   Genes: (H_canaliculatus_M_contigs1520_1_1) or (H_canaliculatus_M_contigs38038_1_1) or (H_canaliculatus_M_contigs9656_1_1) or (H_canaliculatus_M_contigs1069_1_1 and H_canaliculatus_M_contigs1590_1_2) or (H_canaliculatus_M_contigs37846_1_1) or (H_canaliculatus_M_contigs48635_1_1) or (H_canaliculatus_M_contigs17170_1_1 and H_canaliculatus_M_contigs19326_1_2) or (H_canaliculatus_M_contigs13971_1_3 and H_canaliculatus_M_contigs13764_1_2) or (H_canaliculatus_M_contigs1590_1_2) or (H_canaliculatus_M_contigs46483_1_1) or (H_canaliculatus_M_contigs1520_1_1 and H_canaliculatus_M_contigs46483_1_1 and H_canaliculatus_M_contigs18663_2_1) or (H_canaliculatus_M_contigs17793_1_1)

Genes: H_canaliculatus_M_contigs12878_2_1, H_canaliculatus_M_contigs28545_1_1, H_canaliculatus_M_contigs36483_1_1, H_canaliculatus_M_contigs68181_1_1, H_canaliculatus_M_contigs44046_2_1, H_canaliculatus_M_contigs6529_1_1, H_canaliculatus_M_contigs11878_2_1, H_canaliculatus_M_contigs70999_1_1, H_canaliculatus_M_contigs50963_1_1, H_canaliculatus_M_contigs3504_1_3, H_canaliculatus_M_contigs20303_1_2, H_canaliculatus_M_contigs1520_1_1, H_canaliculatus_M_contigs38038_1_1, H_canaliculatus_M_contigs9656_1_1, H_canaliculatus_M_contigs1069_1_1, H_canaliculatus_M_contigs1590_1_2, H_canaliculatus_M_contigs37846_1_1, H_canaliculatus_M_contigs48635_1_1, H_canaliculatus_M_contigs17170_1_1, H_canaliculatus_M_contigs19326_1_2, H_canaliculatus_M_contigs13971_1_3, H_canaliculatus_M_contigs13764_1_2, H_canaliculatus_M_contigs46483_1_1, H_canaliculatus_M_contigs18663_2_1, H_canaliculatus_M_contigs17793_1_1, predicted_C_linearis_contig152_3444_1_vs_H-canaliculatus_M_contigs1, predicted_Ecto_sp1_M_contig7131_15392_1_vs_H-canaliculatus_M_contigs1, predicted_F_serratus_M_contig5185_15183_1_vs_H-canaliculatus_M_contigs1, predicted_S_polyschides_M_contig8678_18424_1_vs_H-canaliculatus_M_contigs1, predicted_F_distichus_contig299_9797_1_vs_H-canaliculatus_M_contigs1, predicted_H_elongata_contig210876_6109_1_vs_H-canaliculatus_M_contigs1, predicted_Ecto_sp2_M_contig4010_9949_1_vs_H-canaliculatus_M_contigs1, predicted_S_latissima_F_contig3953_11042_1_vs_H-canaliculatus_M_contigs1, predicted_Ecto_sp5_F_contig8153_15544_1_vs_H-canaliculatus_M_contigs1, predicted_S_polyschides_M_contig156_4376_1_vs_H-canaliculatus_M_contigs1, predicted_S_polyschides_M_contig49777_13962_1_vs_H-canaliculatus_M_contigs1, predicted_D_dudresnayi_contig2450_10967_1_vs_H-canaliculatus_M_contigs1, predicted_C_linearis_contig159_3536_1_vs_H-canaliculatus_M_contigs1, predicted_E_siliculosus_1a_M_contig214_6674_1_vs_H-canaliculatus_M_contigs1, predicted_E_crouaniorum_2c_M_contig251_7723_1_vs_H-canaliculatus_M_contigs1, predicted_EGB11989_vs_H-canaliculatus_M_contigs1, predicted_S_dermatodea_contig70868_15294_1_vs_H-canaliculatus_M_contigs1, predicted_H_paniculata_contig78701_15892_1_vs_H-canaliculatus_M_contigs1, predicted_S_firma_M_contig12778_2288_1_vs_H-canaliculatus_M_contigs1, predicted_S_latissima_F_contig4550_12020_1_vs_H-canaliculatus_M_contigs1, predicted_A_nodosum_M_contig2489_44_1_vs_H-canaliculatus_M_contigs1, predicted_L_elsbetiae_contig10_10_1_vs_H-canaliculatus_M_contigs1, predicted_D_herbacea_M_contig1204_1540_1_vs_H-canaliculatus_M_contigs1